Propanoate metabolism - Gavialis gangeticus (Gharial)
KEGG pathway ggn00640
Organism: Gavialis gangeticus (Gharial) (Eukaryotes > Animals > Reptiles > Crocodylia)
The steps and any description are KEGG's general ones. This genome's genes are matched to them by orthology.
Class: Metabolism > Carbohydrate metabolism

Propanoyl-CoA metabolism, propanoyl-CoA => succinyl-CoA (module M00741, complete in this genome)
1. Propanoyl-CoA => (S)-Methylmalonyl-CoA. ATP + Propanoyl-CoA + HCO3- <=> ADP + Orthophosphate + (S)-Methylmalonyl-CoA (R01859, EC 6.4.1.3). Catalysed by propionyl-CoA carboxylase alpha subunit: PCCA (109302274); propionyl-CoA carboxylase beta subunit: PCCB (109288270).
2. (S)-Methylmalonyl-CoA <=> (R)-Methylmalonyl-CoA. (R)-Methylmalonyl-CoA <=> (S)-Methylmalonyl-CoA (R02765, EC 5.1.99.1). Catalysed by methylmalonyl-CoA/ethylmalonyl-CoA epimerase: MCEE (109288668).
3. (R)-Methylmalonyl-CoA <=> Succinyl-CoA (R00833, EC 5.4.99.2). Catalysed by methylmalonyl-CoA mutase: MMUT (109300275).

Malonate semialdehyde pathway, propanoyl-CoA => acetyl-CoA (module M00013, partly present)
1. Propanoyl-CoA <=> Propenoyl-CoA. Electron-transferring flavoprotein + Propanoyl-CoA <=> Reduced electron-transferring flavoprotein + Propenoyl-CoA (R04432, EC 1.3.8.1). Catalysed by butyryl-CoA dehydrogenase: ACADS (109290226). Alternatively: Propanoyl-CoA + Oxygen <=> Propenoyl-CoA + Hydrogen peroxide (R12356, EC 1.3.3.6). Catalysed by acyl-CoA oxidase: ACOX1 (109287896), 109303775, ACOX3 (109303776).
2. Propenoyl-CoA <=> 3-Hydroxypropionyl-CoA. 3-Hydroxypropionyl-CoA <=> Propenoyl-CoA + H2O (R03045, EC 4.2.1.17). Catalysed by enoyl-CoA hydratase / 3-hydroxyacyl-CoA dehydrogenase / 3,2-trans-enoyl-CoA isomerase: EHHADH (109287805); enoyl-CoA hydratase / long-chain 3-hydroxyacyl-CoA dehydrogenase: HADHA (109300077).
3. 3-Hydroxypropionyl-CoA => 3-Hydroxypropanoate. 3-Hydroxypropanoate + CoA <=> 3-Hydroxypropionyl-CoA + H2O (R03158, EC 3.1.2.4). Catalysed by 3-hydroxyisobutyryl-CoA hydrolase: HIBCH (109301845).
4. 3-Hydroxypropanoate <=> 3-Oxopropanoate. Reaction R01608. No gene is listed for this step.
5. 3-Oxopropanoate => Acetyl-CoA. 3-Oxopropanoate + CoA + NAD+ <=> Acetyl-CoA + CO2 + NADH + H+ (R00705, EC 1.2.1.18, 1.2.1.27). Catalysed by malonate-semialdehyde dehydrogenase (acetylating) / methylmalonate-semialdehyde dehydrogenase: ALDH6A1 (109298636). Alternatively: 3-Oxopropanoate + CoA + NADP+ <=> Acetyl-CoA + CO2 + NADPH + H+ (R00706, EC 1.2.1.18). Catalysed by malonate-semialdehyde dehydrogenase (acetylating) / methylmalonate-semialdehyde dehydrogenase: ALDH6A1.

Further reactions
  Propanoyl-CoA <=> Propionyladenylate. Propionyladenylate + CoA <=> AMP + Propanoyl-CoA (R00926, EC 6.2.1.1, 6.2.1.17). Catalysed by acetyl-CoA synthetase: ACSS1 (109296672), 109298631; propionyl-CoA synthetase: ACSS3 (109295760).
  Propionyladenylate <=> Propanoate. ATP + Propanoate <=> Diphosphate + Propionyladenylate (R01354, EC 6.2.1.1, 6.2.1.17). Catalysed by acetyl-CoA synthetase: ACSS1, 109298631; propionyl-CoA synthetase: ACSS3.
  Thiamin diphosphate + 2-Oxobutanoate => 2-(alpha-Hydroxypropyl)thiamine diphosphate. 2-Oxobutanoate + Thiamin diphosphate <=> 2-(alpha-Hydroxypropyl)thiamine diphosphate + CO2 (R10996, EC 1.2.4.4). Catalysed by 2-oxoisovalerate dehydrogenase E1 component subunit beta: BCKDHB (109299918).
  2-(alpha-Hydroxypropyl)thiamine diphosphate + Enzyme N6-(lipoyl)lysine <=> Enzyme N6-(S-propyldihydrolipoyl)lysine + Thiamin diphosphate (R10997, EC 1.2.4.4). Catalysed by 2-oxoisovalerate dehydrogenase E1 component subunit beta: BCKDHB.
  Enzyme N6-(S-propyldihydrolipoyl)lysine => Enzyme N6-(dihydrolipoyl)lysine + Propanoyl-CoA. Propanoyl-CoA + Enzyme N6-(dihydrolipoyl)lysine <=> CoA + Enzyme N6-(S-propyldihydrolipoyl)lysine (R10998, EC 2.3.1.168). Catalysed by 2-oxoisovalerate dehydrogenase E2 component (dihydrolipoyl transacylase): DBT (109286881).
  Enzyme N6-(dihydrolipoyl)lysine => Enzyme N6-(lipoyl)lysine. Enzyme N6-(dihydrolipoyl)lysine + NAD+ <=> Enzyme N6-(lipoyl)lysine + NADH + H+ (R07618, EC 1.8.1.4). Catalysed by dihydrolipoyl dehydrogenase: DLD (109292126).
  beta-Alanine <=> 3-Oxopropanoate. beta-Alanine + 2-Oxoglutarate <=> 3-Oxopropanoate + L-Glutamate (R00908, EC 2.6.1.19). Catalysed by 4-aminobutyrate aminotransferase / (S)-3-amino-2-methylpropionate transaminase: ABAT (109290753).
  Acetyl-CoA => Malonyl-CoA. ATP + Acetyl-CoA + HCO3- <=> ADP + Orthophosphate + Malonyl-CoA (R00742, EC 6.4.1.2). Catalysed by acetyl-CoA carboxylase / biotin carboxylase 2: ACACB (109290535); acetyl-CoA carboxylase / biotin carboxylase 1: ACACA (109293257).
  Malonyl-CoA => Acetyl-CoA. Malonyl-CoA <=> Acetyl-CoA + CO2 (R00233, EC 4.1.1.9). Catalysed by malonyl-CoA decarboxylase: MLYCD (109289453).
  (S)-Methylmalonyl-CoA => Propanoyl-CoA. (S)-Methylmalonyl-CoA <=> Propanoyl-CoA + CO2 (R00923, EC 4.1.1.-). Catalysed by ethylmalonyl-CoA/methylmalonyl-CoA decarboxylase: ECHDC1 (109299794).
  (S)-Methylmalonate semialdehyde => Propanoyl-CoA. (S)-Methylmalonate semialdehyde + CoA + NAD+ <=> Propanoyl-CoA + CO2 + NADH + H+ (R00935, EC 1.2.1.27). Catalysed by malonate-semialdehyde dehydrogenase (acetylating) / methylmalonate-semialdehyde dehydrogenase: ALDH6A1.
  Succinate <=> Succinyl-CoA. GTP + Succinate + CoA <=> GDP + Orthophosphate + Succinyl-CoA (R00432, EC 6.2.1.4). Catalysed by succinyl-CoA synthetase alpha subunit: SUCLG1 (109303960); succinyl-CoA synthetase beta subunit: SUCLG2 (109288990), SUCLA2 (109303062).
  2-Hydroxybutanoic acid <=> 2-Oxobutanoate. 2-Hydroxybutanoic acid + NAD+ <=> 2-Oxobutanoate + NADH + H+ (R01000, EC 1.1.1.27). Catalysed by L-lactate dehydrogenase: LDHB (109296303), 109299148.

Modules complete in this genome
  Propanoyl-CoA metabolism, propanoyl-CoA => succinyl-CoA (M00741)
